Organism: Erigeron canadensis
Source: MapMan bin assignment (PLAZA 5.0)

Genes assigned to this bin (11):
ECA232G3089, ECA233G1325, ECA234G0673, ECA234G1234, ECA236G4211, ECA238G2769, ECA240G0444, ECA246G2867, ECA247G2492, ECA247G2787, ECA248G2912

MapMan bin: RNA biosynthesis > transcriptional regulation > transcription factor (TUB)
Identifier: 15.5.21
Parent bin: RNA biosynthesis > transcriptional regulation
